Organism: Panicum hallii
Source: MapMan bin assignment (PLAZA 5.0)

Genes assigned to this bin (1):
- Pahal.9G538400

MapMan bin: Cell cycle organisation > cell cycle control > cyclin-dependent regulation > cyclin activities > cyclin (CYCJ)
Identifier: 13.1.1.1.6
Parent bin: Cell cycle organisation > cell cycle control > cyclin-dependent regulation > cyclin activities
